A KEGG organism pathway
Organism: Chloracidobacterium validum (Prokaryotes > Bacteria > Acidobacteriota > Chloracidobacterium)
Derived from the reference map by orthology, which does not show that the pathway is active here.

[Interactions and regulation (reference wiring, genes placed by orthology)]
* Key: -> activation, -| inhibition, => induced expression, =| repressed expression, --- binding, -+- dissociation, ..> indirect effect, -/- lost interaction, ... state change.
* J8C06_02925 [cheR] -> J8C06_00925 [mcp] (methylation, inhibition)

[Genes]
* J8C06_00925: hypothetical protein [K03406]
* J8C06_02925: methyltransferase domain-containing protein [K00575; EC 2.1.1.80]

The pathway described above: Bacterial chemotaxis - Chloracidobacterium validum
KEGG pathway cvl02030
Class: Cellular Processes > Cell motility
